Phosphatidylethanolamine biosynthesis in Komagataella phaffii GS115

Class: Phospholipid metabolism. Proteins placed by automatic annotation (unreviewed entries).

Sub-pathway: phosphatidylethanolamine from CDP-diacylglycerol
Step 1 of 2: CDP-diacylglycerol--serine O-phosphatidyltransferase (EC 2.7.8.8). Genes: PAS_chr1-1_0420 (C4QX25)
  a CDP-1,2-diacyl-sn-glycerol + L-serine = a 1,2-diacyl-sn-glycero-3-phospho-L-serine + CMP + H(+) [RHEA:16913]

Not placed at a step:
Other members. Genes: PAS_chr4_0408 (C4R7T2)
